One subsystem of AGORA2 Paenibacillus tuaregi DSM 102801, a genome-scale metabolic model of Paenibacillus tuaregi DSM 102801, version 2.01: 4 reactions and 14 genes.
Reactions are grouped by the subsystem they have in other AGORA2 strains.

1. sulfite reductase (NADPH2), EC 1.8.2.2
   3 H2O + Hydrogen sulfide + 3 NADP+ ⇌ 5 H+ + 3 NADPH + Sulfite  (cytoplasm)
   Genes: BN6628_RS14290 and BN6628_RS14285

2. Thiosulfate Sulfurtransferase, EC 2.8.1.1
   hydrogen cyanide + thiosulfate(2-) ⇌ H+ + Sulfite + thiocyanate  (cytoplasm)
   Genes: BN6628_RS05540

3. AMP,sulfite:thioredoxin-disulfide oxidoreductase(adenosine-5-phosphosulfate-forming), EC 1.8.4.10
   H2O + Phosphoadenosine phosphosulfate + Reduced thioredoxin → AMP + 2 H+ + phosphate + Sulfite + Oxidized thioredoxin  (cytoplasm)
   Genes: BN6628_RS21375

4. Thioredoxin reductase (EC 1.8.1.9)
   H+ + NADPH + Oxidized thioredoxin ⇌ NADP+ + Reduced thioredoxin  (cytoplasm)
   Genes: BN6628_RS20950 or BN6628_RS13280 or BN6628_RS20800 or BN6628_RS20040 or BN6628_RS00900 or BN6628_RS14145 or BN6628_RS09660 or BN6628_RS16045 or BN6628_RS13425 or BN6628_RS15495

Genes: BN6628_RS21375, BN6628_RS14290, BN6628_RS14285, BN6628_RS05540, BN6628_RS20950, BN6628_RS13280, BN6628_RS20800, BN6628_RS20040, BN6628_RS00900, BN6628_RS14145, BN6628_RS09660, BN6628_RS16045, BN6628_RS13425, BN6628_RS15495

Subsystem: Sulfur metabolism